# C5-Branched dibasic acid metabolism - Iodobacter ciconiae
KEGG pathway iod00660
Organism: Iodobacter ciconiae (Prokaryotes > Bacteria > Betaproteobacteria > Iodobacter)
Derived from the reference map by orthology, which does not show that the pathway is active here.
Class: Metabolism > Carbohydrate metabolism

Isoleucine biosynthesis, pyruvate => 2-oxobutanoate (module M00535, partly present)
1. Pyruvate => (R)-2-Methylmalate. Reaction R07399. No gene is listed for this step.
2. (R)-2-Methylmalate <=> 2-Methylmaleate. (R)-2-Methylmalate <=> 2-Methylmaleate + H2O (R03896, EC 4.2.1.35). Catalysed by 3-isopropylmalate/(R)-2-methylmalate dehydratase large subunit: EJO50_08390, leuC (EJO50_08545); 3-isopropylmalate/(R)-2-methylmalate dehydratase small subunit: EJO50_08395, leuD (EJO50_08535).
3. 2-Methylmaleate <=> D-erythro-3-Methylmalate. 2-Methylmaleate + H2O <=> D-erythro-3-Methylmalate (R03898, EC 4.2.1.35). Catalysed by 3-isopropylmalate/(R)-2-methylmalate dehydratase large subunit: EJO50_08390, leuC; 3-isopropylmalate/(R)-2-methylmalate dehydratase small subunit: EJO50_08395, leuD.
4. D-erythro-3-Methylmalate <=> 2-Oxobutanoate. 2-Oxobutanoate + CO2 + NADH + H+ <=> D-erythro-3-Methylmalate + NAD+ (R00994, EC 1.1.1.85). Catalysed by 3-isopropylmalate dehydrogenase: leuB (EJO50_05340).

Further reactions
* Pyruvate => (S)-2-Acetolactate. (S)-2-Acetolactate + CO2 <=> 2 Pyruvate (R00226, EC 2.2.1.6). Catalysed by acetolactate synthase I/II/III large subunit: ilvB (EJO50_16405); acetolactate synthase I/III small subunit: ilvN (EJO50_16410).
* Itaconate <=> Itaconyl-CoA. ATP + Itaconate + CoA <=> ADP + Orthophosphate + Itaconyl-CoA (R02404, EC 6.2.1.5). Catalysed by succinyl-CoA synthetase alpha subunit: sucD (EJO50_03470); succinyl-CoA synthetase beta subunit: EJO50_03465.
